A KEGG organism pathway
Organism: Kurthia sp. 11kri321 (Prokaryotes > Bacteria > Bacilli > Kurthia)
Genes are placed on KEGG's reference pathway by orthology. The organism may not use every step.

Reactions:
* 4-Hydroxy-2-oxopentanoate => Pyruvate + Acetaldehyde. Acetaldehyde + Pyruvate <=> 4-Hydroxy-2-oxopentanoate (R00750, EC 4.1.3.39). Catalysed by 4-hydroxy 2-oxovalerate aldolase: ASO14_173.
* 4-Methylcatechol => 2-Hydroxy-5-methyl-cis,cis-muconic semialdehyde. 4-Methylcatechol + Oxygen <=> 2-Hydroxy-5-methyl-cis,cis-muconic semialdehyde (R05295, EC 1.13.11.2). Catalysed by catechol 2,3-dioxygenase: ASO14_2209, ASO14_1862.
* 2-Hydroxy-5-methyl-cis,cis-muconate <=> 2-Oxo-5-methyl-cis-muconate (R05389, EC 5.3.2.6). Catalysed by 4-oxalocrotonate tautomerase: ASO14_2580.
* 2,3-Dihydroxytoluene => 2-Hydroxy-6-keto-2,4-heptadienoate. 2,3-Dihydroxytoluene + Oxygen <=> 2-Hydroxy-6-keto-2,4-heptadienoate (R04089, EC 1.13.11.2). Catalysed by catechol 2,3-dioxygenase: ASO14_2209, ASO14_1862.

Name of this pathway: Xylene degradation - Kurthia sp. 11kri321
KEGG pathway kur00622
Class: Metabolism > Xenobiotics biodegradation and metabolism
